Organism: Zea mays Ms71
Source: MaizeGDB_E2P2_Ms71 E2P2 pathway table (computationally predicted pathway/genome database)

Reaction steps:
1. S-adenosyl-L-methionine + O-phosphoethanolamine => H+ + S-adenosyl-L-homocysteine + N-methylethanolamine phosphate (EC 2.1.1.103)
   enzyme: phosphoethanolamine N-methyltransferase, encoded by Zm00035ab047300, Zm00035ab111990, Zm00035ab152570, Zm00035ab153730, Zm00035ab160970, Zm00035ab229040, Zm00035ab230860, Zm00035ab305940, Zm00035ab354400, Zm00035ab359380, Zm00035ab362530, Zm00035ab374480, Zm00035ab381360
2. S-adenosyl-L-methionine + N-methylethanolamine phosphate => H+ + N-dimethylethanolamine phosphate + S-adenosyl-L-homocysteine (EC 2.1.1.103)
   no enzyme is linked to this step in the database
3. H+ + N-dimethylethanolamine phosphate + CTP => CDP-N-dimethylethanolamine + diphosphate (EC 2.7.7)
   no enzyme is linked to this step in the database
4. CDP-N-dimethylethanolamine + a 1,2-diacyl-sn-glycerol => a phosphatidyl-N-dimethylethanolamine + CMP + H+ (EC 2.7.8)
   no enzyme is linked to this step in the database
5. S-adenosyl-L-methionine + a phosphatidyl-N-dimethylethanolamine => a phosphatidylcholine + S-adenosyl-L-homocysteine + H+ (EC 2.1.1.71)
   enzyme: phosphatidyl-N-methylethanolamine N-methyltransferase, encoded by Zm00035ab190140

Genes (14): Zm00035ab047300, Zm00035ab111990, Zm00035ab152570, Zm00035ab153730, Zm00035ab160970, Zm00035ab229040, Zm00035ab230860, Zm00035ab305940, Zm00035ab354400, Zm00035ab359380, Zm00035ab362530, Zm00035ab374480, Zm00035ab381360, Zm00035ab190140

Pathway name: phosphatidylcholine biosynthesis IV

Identifier: PWY4FS-4
Pathway class: Phosphatidylcholine Biosynthesis
Evidence in the reference record: experimental
References: PMID 7998981, 16666464, 16666397

Summary (from the reference record of this pathway):
Phosphatidylcholine is one of the major constituents of membrane phospholipids (see superpathway of phospholipid biosynthesis II (plants)). The phosphatidylcholine biosynthetic pathways vary among different organisms. There are at least four alternative routes have been reported in plants. Two additional routes were reported in animals[PMID 438165] and bacteria[PMID 10858449]. 1) The Kennedy pathway (phosphatidylcholine biosynthesis I) depends on choline kinase and on the availability of choline. 2) The second pathway (phosphatidylcholine biosynthesis II) depends on three consecutive N-methylation steps that are carried out on phospho-bases, phosphoethanolamine, phospho-N-methylethanolamine, and phospho-N-dimethylethanolamine. 3) The third pathway (phosphatidylcholine biosynthesis IV) depends on an initial N-methylation with phospho-base phosphoethanolamine, and followed by two downstream N-methylations on phosphatidyl-bases, phosphatidyl-N-methylethanolamine and phosphatidyl-N-dimethylethanolamine. In plants, phosphatidyl-N-methylethanolamine is believed to be derived from CDP-methylethanolamine, whereas in animals, it is a direct methylation product from phosphatidylethanolamine[PMID 438165]. 4) The forth pathway (depicted here) depends on two N-methylations with phospho-base phosphoethanolamine and phospho-N-methylethanolamine, followed by a downstream N-methylation on phosphatidyl-base phosphatidyl-N-dimethylethanolamine. Radio tracer experiments with crude cell extracts suggested such a pathway in carrot[PMID 16666464] and in olive[PMID 7998981].
